Organism: Lentinus brumalis. Proteins placed by automatic annotation (unreviewed entries).

Other members. Genes: OH76DRAFT_1556022 (A0A371DCE0)

Pathway: S-adenosylmethioninamine biosynthesis (amine and polyamine biosynthesis) in Lentinus brumalis.
